MapMan bin: Redox homeostasis > glutathione-based redox regulation > glutathione degradation > deaminated-glutathione amidase
Species: Vanilla planifolia
Database: MapMan bin assignment (PLAZA 5.0)
Identifier: 10.3.2.3
Parent bin: Redox homeostasis > glutathione-based redox regulation > glutathione degradation

Genes assigned to this bin (1):
- HPP92_021198
